# Alanine, aspartate and glutamate metabolism - Ralstonia solanacearum PSI07
KEGG pathway rsl00250
Organism: Ralstonia solanacearum PSI07 (Prokaryotes > Bacteria > Betaproteobacteria > Ralstonia)
The steps and any description are KEGG's general ones. This genome's genes are matched to them by orthology.
Class: Metabolism > Amino acid metabolism

## GABA (gamma-Aminobutyrate) shunt (module M00027, partly present)
1. L-Glutamate => 4-Aminobutanoate. Reaction R00261. No gene is listed for this step.
2. 4-Aminobutanoate <=> Succinate semialdehyde. 4-Aminobutanoate + 2-Oxoglutarate <=> Succinate semialdehyde + L-Glutamate (R01648, EC 2.6.1.19). Catalysed by 4-aminobutyrate aminotransferase: puuE (RPSI07_3350).
3. Succinate semialdehyde => Succinate. Succinate semialdehyde + NAD+ + H2O <=> Succinate + NADH + H+ (R00713, EC 1.2.1.16). Catalysed by succinate-semialdehyde dehydrogenase / glutarate-semialdehyde dehydrogenase: gabD (RPSI07_mp1716), gabD (RPSI07_mp1031), gabD (RPSI07_3351), gabD (RPSI07_2632). Alternatively: Succinate semialdehyde + NADP+ + H2O <=> Succinate + NADPH + H+ (R00714, EC 1.2.1.16, 1.2.1.79). Catalysed by succinate-semialdehyde dehydrogenase / glutarate-semialdehyde dehydrogenase: gabD.

## Further reactions
  L-Glutamate <=> Ammonia + 2-Oxoglutarate. L-Glutamate + NAD+ + H2O <=> 2-Oxoglutarate + Ammonia + NADH + H+ (R00243, EC 1.4.1.2, 1.4.1.3). Catalysed by glutamate dehydrogenase (NAD(P)+): gdhA (RPSI07_2888); glutamate dehydrogenase: RPSI07_2292.
  L-Glutamate <=> Ammonia + 2-Oxoglutarate. L-Glutamate + NADP+ + H2O <=> 2-Oxoglutarate + Ammonia + NADPH + H+ (R00248, EC 1.4.1.13, 1.4.1.3). Catalysed by glutamate dehydrogenase (NAD(P)+): gdhA; glutamate synthase (NADPH) large chain: gltB (RPSI07_0533); glutamate synthase (NADPH) small chain: gltD (RPSI07_0534).
  L-Glutamine + 2-Oxoglutarate => L-Glutamate. 2 L-Glutamate + NADP+ <=> L-Glutamine + 2-Oxoglutarate + NADPH + H+ (R00114, EC 1.4.1.13). Catalysed by glutamate synthase (NADPH) large chain: gltB; glutamate synthase (NADPH) small chain: gltD.
  L-Glutamate => L-Glutamine. ATP + L-Glutamate + Ammonia <=> ADP + Orthophosphate + L-Glutamine (R00253, EC 6.3.1.2). Catalysed by glutamine synthetase: glnA (RPSI07_mp0835).
  L-Glutamine => Ammonia + L-Glutamate. L-Glutamine + H2O <=> L-Glutamate + Ammonia (R00256, EC 3.5.1.2, 6.3.5.5). Catalysed by glutaminase: glsA (RPSI07_mp1178); carbamoyl-phosphate synthase large subunit: carB (RPSI07_1562); carbamoyl-phosphate synthase small subunit: carA (RPSI07_1560).
  L-Glutamine => Carbamoyl phosphate. 2 ATP + L-Glutamine + HCO3- + H2O <=> 2 ADP + Orthophosphate + L-Glutamate + Carbamoyl phosphate (R00575, EC 6.3.5.5). Catalysed by carbamoyl-phosphate synthase large subunit: carB; carbamoyl-phosphate synthase small subunit: carA.
  L-Glutamine => D-Glucosamine 6-phosphate. L-Glutamine + D-Fructose 6-phosphate <=> L-Glutamate + D-Glucosamine 6-phosphate (R00768, EC 2.6.1.16). Catalysed by glutamine---fructose-6-phosphate transaminase (isomerizing): glmS (RPSI07_3202).
  L-Glutamine => 5-Phosphoribosylamine. 5-Phosphoribosylamine + Diphosphate + L-Glutamate <=> L-Glutamine + 5-Phospho-alpha-D-ribose 1-diphosphate + H2O (R01072, EC 2.4.2.14). Catalysed by amidophosphoribosyltransferase: purF (RPSI07_1453).
  (S)-1-Pyrroline-5-carboxylate <=> L-Glutamate. (S)-1-Pyrroline-5-carboxylate + NAD+ + 2 H2O <=> L-Glutamate + NADH + H+ (R00707, EC 1.2.1.88). Catalysed by RHH-type transcriptional regulator, proline utilization regulon repressor / proline dehydrogenase / delta 1-pyrroline-5-carboxylate dehydrogenase: putA (RPSI07_0142).
  (S)-1-Pyrroline-5-carboxylate <=> L-Glutamate. (S)-1-Pyrroline-5-carboxylate + NADP+ + 2 H2O <=> L-Glutamate + NADPH + H+ (R00708, EC 1.2.1.88). Catalysed by RHH-type transcriptional regulator, proline utilization regulon repressor / proline dehydrogenase / delta 1-pyrroline-5-carboxylate dehydrogenase: putA.
  L-Alanine <=> Pyruvate. L-Alanine + 2-Oxoglutarate <=> Pyruvate + L-Glutamate (R00258, EC 2.6.1.2). Catalysed by alanine-synthesizing transaminase: RPSI07_2041.
  L-Aspartate <=> Oxaloacetate. L-Aspartate + 2-Oxoglutarate <=> Oxaloacetate + L-Glutamate (R00355, EC 2.6.1.1). Catalysed by aspartate aminotransferase: aatA (RPSI07_mp1261), aatA (RPSI07_mp0635).
  L-Aspartate => Oxaloacetate. L-Aspartate + H2O + Oxygen <=> Oxaloacetate + Ammonia + Hydrogen peroxide (R00357, EC 1.4.3.16). Catalysed by L-aspartate oxidase: nadB (RPSI07_1027), nadB (RPSI07_mp1299).
  L-Asparagine => L-Aspartate. L-Asparagine + H2O <=> L-Aspartate + Ammonia (R00485, EC 3.5.1.1). Catalysed by L-asparaginase: ansB (RPSI07_2061); L-asparaginase / beta-aspartyl-peptidase: iaaA (RPSI07_1989).
  L-Aspartate => N6-(1,2-Dicarboxyethyl)-AMP. GTP + IMP + L-Aspartate <=> GDP + Orthophosphate + N6-(1,2-Dicarboxyethyl)-AMP (R01135, EC 6.3.4.4). Catalysed by adenylosuccinate synthase: purA (RPSI07_2151).
  N6-(1,2-Dicarboxyethyl)-AMP => Fumarate. N6-(1,2-Dicarboxyethyl)-AMP <=> Fumarate + AMP (R01083, EC 4.3.2.2). Catalysed by adenylosuccinate lyase: purB (RPSI07_0791).
  L-Aspartate => N-Carbamoyl-L-aspartate. Carbamoyl phosphate + L-Aspartate <=> Orthophosphate + N-Carbamoyl-L-aspartate (R01397, EC 2.1.3.2). Catalysed by aspartate carbamoyltransferase catalytic subunit: pyrB (RPSI07_2673).
  L-Aspartate => N-(L-Arginino)succinate. ATP + L-Citrulline + L-Aspartate <=> AMP + Diphosphate + N-(L-Arginino)succinate (R01954, EC 6.3.4.5). Catalysed by argininosuccinate synthase: argG (RPSI07_0914).
  N-(L-Arginino)succinate => Fumarate. N-(L-Arginino)succinate <=> Fumarate + L-Arginine (R01086, EC 4.3.2.1). Catalysed by argininosuccinate lyase: argH (RPSI07_1110).
